Organism: Brassica rapa
Source: MapMan bin assignment (PLAZA 5.0)

Genes assigned to this bin (1):
- BraA06t25059Z

MapMan bin: Cellular respiration > tricarboxylic acid cycle > succinate dehydrogenase complex > components > component SDH7
Identifier: 2.3.6.1.7
Parent bin: Cellular respiration > tricarboxylic acid cycle > succinate dehydrogenase complex > components
